Organism: Chenopodium quinoa
Source: MapMan bin assignment (MapMan store resource 546)

Genes assigned to this bin (4):
aur62009936-ra, aur62009090-ra, aur62020580-ra, aur62001431-ra

MapMan bin: Protein biosynthesis > ribosome biogenesis > small ribosomal subunit (SSU) > SSU proteome > component uS2
Identifier: 17.1.3.1.2
Parent bin: Protein biosynthesis > ribosome biogenesis > small ribosomal subunit (SSU) > SSU proteome
